# SNARE interactions in vesicular transport - Liolophura japonica (common chiton)
KEGG pathway ljp04130
Organism: Liolophura japonica (common chiton) (Eukaryotes > Animals > other Protostomes > Mollusks)
The steps and any description are KEGG's general ones. This genome's genes are matched to them by orthology.
Only part of this genome's gene assignments is listed here.
Class: Genetic Information Processing > Folding, sorting and degradation

## Interactions and regulation (reference wiring, genes placed by orthology)
- Key: -> activation, -| inhibition, => induced expression, =| repressed expression, --- binding, -+- dissociation, ..> indirect effect, -/- lost interaction, ... state change.
- 135467955 [VAMP2] -> 135476140 [STX1A]
- 135480233 [SEC22] -> the complex of 135468790 [SEC20] + 135473002 [USE1] + 135467206 [STX18]

## Genes
- 135476140: syntaxin [K04560]
- 135465747: syntaxin 16 [K08489]
- 135466359: syntaxin 5 [K08490]
- 135462917: syntaxin 17 [K08491]
- 135467206: syntaxin 18 [K08492]
- 135476166: Golgi SNAP receptor complex member 1 [K08495]
- 135463822: Golgi SNAP receptor complex member 2 [K08496]
- 135468790: protein transport protein SEC20 [K08497]
- 135480332: syntaxin 6 [K08498]
- 135473002: unconventional SNARE in the endoplasmic reticulum protein 1 [K08507]
- 135476296: synaptosomal-associated protein 29 [K08509]
- 135462560: uncharacterized protein LOC135462560 [K08515]
- 135469937: vesicle-associated membrane protein 7-like [K08515]
- 135472156: vesicle-associated membrane protein 7-like [K08515]
- 135466480: synaptobrevin homolog YKT6 [K08516]
- 135480233: vesicle transport protein SEC22 [K08517]
- 135467955: vesicle-associated membrane protein 2 [K13504]
